L-phenylalanine biosynthesis in Pandoraea thiooxydans

Class: Amino-acid biosynthesis. Proteins placed by automatic annotation (unreviewed entries).

Sub-pathway: phenylpyruvate from prephenate
Step 1 of 1: prephenate dehydratase (EC 4.2.1.51); chorismate mutase (EC 5.4.99.5). Genes: ABW99_11135 (A0A0G3ENW9)
  prephenate + H(+) = 3-phenylpyruvate + CO2 + H2O [RHEA:21648]
  chorismate = prephenate [RHEA:13897]
